Organism: Falsirhodobacter algicola. Proteins placed by automatic annotation (unreviewed entries).

Other members. Genes: cobA (GR316_11980, A0A8J8MVN1)

Pathway: siroheme biosynthesis (porphyrin-containing compound metabolism) in Falsirhodobacter algicola.
